Organism: Ruegeria pomeroyi DSS-3
Source: RPOM246200Cyc 24.0 (computationally predicted pathway/genome database)

Reaction steps:
1. H+ + sulfate + ATP => adenosine 5'-phosphosulfate + diphosphate (EC 2.7.7.4)
   enzyme: adenylyl-sulfate kinase, encoded by SPO_RS04535
2. adenosine 5'-phosphosulfate + ATP => H+ + 3'-phosphoadenylyl-sulfate + ADP (EC 2.7.1.25)
   enzyme: adenylyl-sulfate kinase, encoded by SPO_RS04535

Genes (1): SPO_RS04535

Pathway name: sulfate activation for sulfonation

Identifier: PWY-5340
Synonyms: sulfation pathway
Pathway class: Metabolite Activation; Sulfur Compound Metabolism
Part of: sulfate reduction I (assimilatory)
Evidence: computational
